Tricarboxylic acid cycle in Microbacterium trichothecenolyticum

Class: Carbohydrate metabolism. Proteins placed by automatic annotation (unreviewed entries).

Sub-pathway: succinyl-CoA from 2-oxoglutarate (dehydrogenase route)
Step 1 of 1: dihydrolipoyllysine-residue succinyltransferase (EC 2.3.1.61); oxoglutarate dehydrogenase (succinyl-transferring) (EC 1.2.4.2). Genes: kgd (RS82_01050, A0A0M2HIG8)
  N(6)-[(R)-dihydrolipoyl]-L-lysyl-[protein] + succinyl-CoA = N(6)-[(R)-S(8)-succinyldihydrolipoyl]-L-lysyl-[protein] + CoA [RHEA:15213]
  N(6)-[(R)-lipoyl]-L-lysyl-[protein] + 2-oxoglutarate + H(+) = N(6)-[(R)-S(8)-succinyldihydrolipoyl]-L-lysyl-[protein] + CO2 [RHEA:12188]

Sub-pathway: succinate from succinyl-CoA (ligase route)
Step 1 of 1: succinate--CoA ligase (ADP-forming) (EC 6.2.1.5); succinate--CoA ligase (GDP-forming) (EC 6.2.1.4). Genes: sucC (RS82_02969, A0A0M2HA61), sucD (RS82_02970, A0A0M2HAJ6)
  succinate + ATP + CoA = succinyl-CoA + ADP + phosphate [RHEA:17661]
  GTP + succinate + CoA = succinyl-CoA + GDP + phosphate [RHEA:22120]

Sub-pathway: fumarate from succinate (eukaryal route)
Step 1 of 1: succinate dehydrogenase (EC 1.3.5.1). Genes: sdhA_2 (RS82_03091, A0A0M2HAI1)
  a quinone + succinate = fumarate + a quinol [RHEA:40523]

Sub-pathway: (S)-malate from fumarate
Step 1 of 1: fumarate hydratase (EC 4.2.1.2). Genes: fumC (RS82_00561, A0A0M2HJ42)
  (S)-malate = fumarate + H2O [RHEA:12460]

Sub-pathway: oxaloacetate from (S)-malate (quinone route)
Step 1 of 1: malate dehydrogenase (quinone) (EC 1.1.5.4). Genes: mqo (RS82_02621, A0A0M2H4L0)
  (S)-malate + a quinone = a quinol + oxaloacetate [RHEA:46012]

Sub-pathway: isocitrate from oxaloacetate
Step 1 of 2: citrate synthase (unknown stereospecificity) (EC 2.3.3.16); citrate (Si)-synthase (EC 2.3.3.1). Genes: gltA_3 (RS82_02369, A0A0M2HCD8), gltA_2 (RS82_01752, A0A0M2HEU5), gltA2 (RS82_00108, A0A0M2HG50)
  oxaloacetate + acetyl-CoA + H2O = citrate + CoA + H(+) [RHEA:16845]
Step 2 of 2: aconitate hydratase (EC 4.2.1.3). Genes: acnA (RS82_03941, A0A0M2H003)
  citrate = D-threo-isocitrate [RHEA:10336]

Not placed at a step:
Other members. Genes: citA_1 (RS82_00614, A0A0M2HDH5), citZ (RS82_00613, A0A0M2HIP2)
